Proline degradation in Aquimarina AD10

Genome GCF_003443715.1 (Bacteroidota); 2 of 2 orthologous groups present.

- AdhE, Succinate-semialdehyde dehydrogenase (COG1012; EC 1.2.1.16): D1816_RS04715 (WP_118501383.1, 507 aa), D1816_RS10515 (WP_118502732.1, 454 aa), D1816_RS10900 (WP_066313585.1, 542 aa), D1816_RS15840 (WP_066312158.1, 517 aa), D1816_RS21385 (WP_118505576.1, 832 aa), D1816_RS23660 (WP_118505955.1, 483 aa)
  (1) succinate semialdehyde + NADP(+) + H2O = succinate + NADPH + 2 H(+). (2) succinate semialdehyde + NAD(+) + H2O = succinate + NADH + 2 H(+)
- PutA, Proline dehydrogenase (COG0506; EC 1.5.5.2): D1816_RS05520 (WP_118501475.1, 390 aa)
  L-proline + a quinone = (S)-1-pyrroline-5-carboxylate + a quinol + H(+)
